Nicotinate and nicotinamide metabolism - Gemella haemolysans
KEGG pathway gha00760
Organism: Gemella haemolysans (Prokaryotes > Bacteria > Bacilli > Gemella)
Derived from the reference map by orthology, which does not show that the pathway is active here.
Only part of this genome's gene assignments is listed here.
Class: Metabolism > Metabolism of cofactors and vitamins

[Reactions]
Nicotinate D-ribonucleotide <=> Deamino-NAD+. ATP + Nicotinate D-ribonucleotide <=> Diphosphate + Deamino-NAD+ (R03005, EC 2.7.7.18). Catalysed by nicotinate-nucleotide adenylyltransferase: nadD (NCTC10459_00469).
Deamino-NAD+ => NAD+. ATP + Deamino-NAD+ + Ammonia <=> AMP + Diphosphate + NAD+ (R00189, EC 6.3.1.5). Catalysed by NAD+ synthase: nadE (NCTC10459_00163).
Nicotinate D-ribonucleotide <=> Nicotinate. Nicotinate D-ribonucleotide + Diphosphate + ADP + Orthophosphate <=> Nicotinate + 5-Phospho-alpha-D-ribose 1-diphosphate + ATP + H2O + H+ (R01724, EC 6.3.4.21). Catalysed by nicotinate phosphoribosyltransferase: pncB (NCTC10459_00162).
Nicotinate D-ribonucleoside <=> Nicotinate. Nicotinate D-ribonucleoside + Orthophosphate <=> Nicotinate + alpha-D-Ribose 1-phosphate + H+ (R02295, EC 2.4.2.1). Catalysed by purine-nucleoside phosphorylase: punA (NCTC10459_00137); purine-nucleoside phosphorylase: deoD (NCTC10459_00515).
Nicotinamide D-ribonucleotide <=> NAD+. ATP + Nicotinamide D-ribonucleotide <=> Diphosphate + NAD+ (R00137, EC 2.7.7.18). Catalysed by nicotinate-nucleotide adenylyltransferase: nadD.
NAD+ => NADP+. ATP + NAD+ <=> ADP + NADP+ (R00104, EC 2.7.1.23). Catalysed by NAD+ kinase: ppnK (NCTC10459_00205).
NAD+ => Nicotinamide. NAD+ + Histone N6-acetyl-L-lysine + H2O <=> Nicotinamide + Histone-L-lysine + O-Acetyl-ADP-ribose + H+ (R10633, EC 2.3.1.286). Catalysed by NAD-dependent protein deacetylase/lipoamidase: cobB (NCTC10459_00984).
NAD+ => Nicotinamide. NAD+ + Protein N6-acetyl-L-lysine + H2O <=> Nicotinamide + Protein lysine + O-Acetyl-ADP-ribose + H+ (R10634, EC 2.3.1.286). Catalysed by NAD-dependent protein deacetylase/lipoamidase: cobB.
Nicotinamide-beta-riboside <=> Nicotinamide. Nicotinamide-beta-riboside + Orthophosphate <=> Nicotinamide + alpha-D-Ribose 1-phosphate (R02294, EC 2.4.2.1). Catalysed by purine-nucleoside phosphorylase: punA; purine-nucleoside phosphorylase: deoD.
